Organism: Genlisea aurea
Source: PlantRegMap
Method: promoter scan with the factor's binding motif, no further support

Genes with the motif in their promoter (121):
M569_00040, M569_00129, M569_00272, M569_00297, M569_00298, M569_00397, M569_00401, M569_00829, M569_00892, M569_00989, M569_01375, M569_01932, M569_01934, M569_02089, M569_02406, M569_02431, M569_02433, M569_02476, M569_02579, M569_02796, M569_02799, M569_02830, M569_03028, M569_03107, M569_03157,
M569_03344, M569_03438, M569_03446, M569_03464, M569_03615, M569_03831, M569_04040, M569_04191, M569_04299, M569_04396, M569_04679, M569_04857, M569_05000, M569_05298, M569_05349, M569_05366, M569_05650, M569_05703, M569_05782, M569_05852, M569_06031, M569_06125, M569_06129, M569_06248, M569_06560,
M569_06742, M569_06757, M569_06799, M569_06817, M569_06946, M569_06951, M569_06957, M569_06967, M569_07144, M569_07146, M569_07225, M569_07316, M569_07349, M569_07409, M569_07938, M569_08008, M569_08037, M569_08082, M569_08457, M569_08682, M569_08759, M569_08815, M569_08822, M569_09185, M569_09344,
M569_09456, M569_09752, M569_09835, M569_09966, M569_10113, M569_10437, M569_10635, M569_11057, M569_11208, M569_11348, M569_11396, M569_11425, M569_11427, M569_11744, M569_11785, M569_11915, M569_12461, M569_12651, M569_12721, M569_12902, M569_13292, M569_13358, M569_13449, M569_13611, M569_13722,
M569_13736, M569_14057, M569_14160, M569_14202, M569_14372, M569_14374, M569_14411, M569_14512, M569_15377, M569_15391, M569_15495, M569_15678, M569_15694, M569_15856, M569_15937, M569_16153, M569_16851, M569_17060, M569_17347, M569_17604, M569_17730

Regulon: M569_02341 targets
